5-methoxycarbonylmethyl-2-thiouridine-tRNA biosynthesis in Thalictrum thalictroides

Class: tRNA modification. Proteins placed by automatic annotation (unreviewed entries).

Member: tRNA carboxymethyluridine synthase (EC 2.3.1.311). Genes: FRX31_009355 (A0A7J6WWL5)
  uridine(34) in tRNA + acetyl-CoA + S-adenosyl-L-methionine + H2O = 5-(carboxymethyl)uridine(34) in tRNA + 5'-deoxyadenosine + L-methionine + CoA + 2 H(+) [RHEA:61020]
Other members. Genes: FRX31_034502 (A0A7J6UUI9), FRX31_030997 (A0A7J6V3B2), FRX31_028102 (A0A7J6VCC7), FRX31_018169 (A0A7J6W4E6), FRX31_016396 (A0A7J6WAM8), FRX31_011917 (A0A7J6WNG9), FRX31_008583 (A0A7J6X0B1), FRX31_004940 (A0A7J6X7W5)
